Organism: Photobacterium halotolerans. Proteins placed by automatic annotation (unreviewed entries).

Sub-pathway: L-homoserine from L-aspartate
Step 1 of 3: aspartate kinase (EC 2.7.2.4). Genes: KY46_10710 (A0A0F5VCY6)
  L-aspartate + ATP = 4-phospho-L-aspartate + ADP [RHEA:23776]
Step 1 of 3: aspartate kinase (EC 2.7.2.4); homoserine dehydrogenase (EC 1.1.1.3). Genes: metL (KY46_09130, A0A0F5VD29), thrA (KY46_02645, A0A0F5VI31)
  L-aspartate + ATP = 4-phospho-L-aspartate + ADP [RHEA:23776]
  L-homoserine + NAD(+) = L-aspartate 4-semialdehyde + NADH + H(+) [RHEA:15757]
  L-homoserine + NADP(+) = L-aspartate 4-semialdehyde + NADPH + H(+) [RHEA:15761]
Step 2 of 3: aspartate-semialdehyde dehydrogenase (EC 1.2.1.11). Genes: asd (KY46_01075, A0A0F5VGZ2), asd (KY46_00500, A0A0F5VIM6)
  L-aspartate 4-semialdehyde + phosphate + NADP(+) = 4-phospho-L-aspartate + NADPH + H(+) [RHEA:24284]

Sub-pathway: L-methionine from L-homocysteine (MetE route)
Step 1 of 1: 5-methyltetrahydropteroyltriglutamate--homocysteine S-methyltransferase (EC 2.1.1.14). Genes: metE (KY46_02245, A0A0F5VHW1)
  5-methyltetrahydropteroyltri-L-glutamate + L-homocysteine = tetrahydropteroyltri-L-glutamate + L-methionine [RHEA:21196]

Sub-pathway: L-methionine from L-homocysteine (MetH route)
Step 1 of 1: methionine synthase (EC 2.1.1.13). Genes: KY46_10715 (A0A0F5VEQ3)
  (6S)-5-methyl-5,6,7,8-tetrahydrofolate + L-homocysteine = (6S)-5,6,7,8-tetrahydrofolate + L-methionine [RHEA:11172]

Sub-pathway: O-succinyl-L-homoserine from L-homoserine
Step 1 of 1: homoserine O-succinyltransferase (EC 2.3.1.46). Genes: metAS (KY46_10725, A0A0F5VCS9)
  L-homoserine + succinyl-CoA = O-succinyl-L-homoserine + CoA [RHEA:22008]

Pathway: L-methionine biosynthesis via de novo pathway (amino-acid biosynthesis) in Photobacterium halotolerans.
